Carbamoyl phosphate degradation in Companilactobacillus halodurans

Class: Metabolic intermediate metabolism. Proteins placed by automatic annotation (unreviewed entries).

Sub-pathway: CO(2) and NH(3) from carbamoyl phosphate
Step 1 of 1: carbamate kinase (EC 2.7.2.2). Genes: arcC (FHL05_00050, A0A5P0ZMX8)
  hydrogencarbonate + NH4(+) + ATP = carbamoyl phosphate + ADP + H2O + H(+) [RHEA:10152]
